Nitrate reduction (assimilation) in Nitratireductor basaltis

Class: Nitrogen metabolism. Proteins placed by automatic annotation (unreviewed entries).

Other members. Genes: EL18_01912 (A0A084UD35)
